Bacterial chemotaxis - Geomonas paludis
KEGG pathway gpl02030
Organism: Geomonas paludis (Prokaryotes > Bacteria > Thermodesulfobacteriota > Geomonas)
Derived from the reference map by orthology, which does not show that the pathway is active here.
Class: Cellular Processes > Cell motility

## Interactions and regulation (reference wiring, genes placed by orthology)
M1B72_00710 [cheA] group (M1B72_00710 [cheA], M1B72_04755 [cheA], M1B72_07835 [cheA], M1B72_09770 [cheA], M1B72_11645 [cheA], M1B72_14920 [cheA], M1B72_17965 [cheA], M1B72_18575 [cheA]) activates M1B72_01385 [cheY] group (M1B72_01385 [cheY], M1B72_07830 [cheY], M1B72_09050 [cheY], M1B72_09760 [cheY], M1B72_10425 [cheY], M1B72_10465 [cheY], M1B72_14575 [cheY], M1B72_14895 [cheY], M1B72_17915 [cheY], M1B72_17970 [cheY], M1B72_18570 [cheY], M1B72_19950 [cheY], M1B72_22085 [cheY]), cheB group (cheB, M1B72_00695 [cheB], M1B72_04730 [cheB], M1B72_07850 [cheB], M1B72_17925 [cheB], M1B72_20840 [cheBR]) and M1B72_18110 [cheV] by phosphorylation.
cheB group activates and inhibits M1B72_01120 [mcp] group (M1B72_01120 [mcp], M1B72_02500 [mcp], M1B72_02515 [mcp], M1B72_03720 [mcp], M1B72_04745 [mcp], M1B72_05490 [mcp], M1B72_05495 [mcp], M1B72_05670 [mcp], M1B72_06650 [mcp], M1B72_08775 [mcp], M1B72_09335 [mcp], M1B72_10430 [mcp], M1B72_11420 [mcp], M1B72_12010 [mcp], M1B72_14280 [mcp], M1B72_14330 [mcp], M1B72_14930 [mcp], M1B72_15100 [mcp], M1B72_15890 [mcp], M1B72_15900 [mcp], M1B72_16090 [mcp], M1B72_16695 [mcp], M1B72_17610 [mcp], M1B72_18285 [mcp], M1B72_18560 [mcp], M1B72_19405 [mcp], M1B72_20910 [mcp], M1B72_22175 [mcp]) by demethylation.
M1B72_01120 [mcp] group activates the complex of M1B72_00715 [cheW] group (M1B72_00715 [cheW], M1B72_04130 [cheW], M1B72_04750 [cheW], M1B72_09780 [cheW], M1B72_10515 [cheW], M1B72_11625 [cheW], M1B72_11635 [cheW], M1B72_15895 [cheW], M1B72_17945 [cheW], M1B72_17955 [cheW], M1B72_18565 [cheW]) + M1B72_00710 [cheA] group.
M1B72_01385 [cheY] group acts indirectly on the complex of fliN + fliM + fliG.
M1B72_01385 [cheY] group dissociates from M1B72_18580 [cheC].
M1B72_18580 [cheC] binds M1B72_04735 [cheD]/M1B72_06620 [cheD]/M1B72_07845 [cheD].
M1B72_04735 [cheD]/M1B72_06620 [cheD]/M1B72_07845 [cheD] activates M1B72_01120 [mcp] group.
The complex of fliN + fliM + fliG acts indirectly on the complex of M1B72_01855 [motA] + M1B72_01860 [motB].
M1B72_00705 [cheR] group (M1B72_00705 [cheR], M1B72_04740 [cheR], M1B72_07840 [cheR], M1B72_09785 [cheR], M1B72_11630 [cheR], M1B72_14935 [cheR], M1B72_17930 [cheR], M1B72_18555 [cheR], M1B72_20840 [cheBR]) activates and inhibits M1B72_01120 [mcp] group by methylation.
M1B72_01390 [cheX]/M1B72_16600 [cheX] inhibits M1B72_01385 [cheY] group by dephosphorylation.
fliN inhibits M1B72_01385 [cheY] group by dephosphorylation.

## Genes
M1B72_01120: methyl-accepting chemotaxis protein [K03406]
M1B72_02500: methyl-accepting chemotaxis protein [K03406]
M1B72_02515: methyl-accepting chemotaxis protein [K03406]
M1B72_03720: methyl-accepting chemotaxis protein [K03406]
M1B72_04745: methyl-accepting chemotaxis protein [K03406]
M1B72_05490: methyl-accepting chemotaxis protein [K03406]
M1B72_05495: methyl-accepting chemotaxis protein [K03406]
M1B72_05670: methyl-accepting chemotaxis protein [K03406]
M1B72_06650: methyl-accepting chemotaxis protein [K03406]
M1B72_08775: methyl-accepting chemotaxis protein [K03406]
M1B72_09335: methyl-accepting chemotaxis protein [K03406]
M1B72_10430: methyl-accepting chemotaxis protein [K03406]
M1B72_11420: methyl-accepting chemotaxis protein [K03406]
M1B72_12010: HAMP domain-containing methyl-accepting chemotaxis protein [K03406]
M1B72_14280: methyl-accepting chemotaxis protein [K03406]
M1B72_14330: cache domain-containing protein [K03406]
M1B72_14930: MCP four helix bundle domain-containing protein [K03406]
M1B72_15100: methyl-accepting chemotaxis protein [K03406]
M1B72_15890: MCP four helix bundle domain-containing protein [K03406]
M1B72_15900: methyl-accepting chemotaxis protein [K03406]
M1B72_16090: methyl-accepting chemotaxis protein [K03406]
M1B72_16695: methyl-accepting chemotaxis protein [K03406]
M1B72_17610: methyl-accepting chemotaxis protein [K03406]
M1B72_18285: methyl-accepting chemotaxis protein [K03406]
M1B72_18560: methyl-accepting chemotaxis protein [K03406]
M1B72_19405: methyl-accepting chemotaxis protein [K03406]
M1B72_20910: methyl-accepting chemotaxis protein [K03406]
M1B72_22175: bacteriohemerythrin [K03406]
M1B72_00710: chemotaxis protein CheA [K03407; EC 2.7.13.3]
M1B72_04755: chemotaxis protein CheW [K03407; EC 2.7.13.3]
M1B72_07835: chemotaxis protein CheA [K03407; EC 2.7.13.3]
M1B72_09770: hybrid sensor histidine kinase/response regulator [K03407; EC 2.7.13.3]
M1B72_11645: response regulator [K03407; EC 2.7.13.3]
M1B72_14920: chemotaxis protein CheA [K03407; EC 2.7.13.3]
M1B72_17965: chemotaxis protein CheA [K03407; EC 2.7.13.3]
M1B72_18575: chemotaxis protein CheA [K03407; EC 2.7.13.3]
M1B72_00715: chemotaxis protein CheW [K03408]
M1B72_04130: chemotaxis protein CheW [K03408]
M1B72_04750: chemotaxis protein CheW [K03408]
M1B72_09780: chemotaxis protein CheW [K03408]
M1B72_10515: chemotaxis protein CheW [K03408]
M1B72_11625: chemotaxis protein CheW [K03408]
M1B72_11635: chemotaxis protein CheW [K03408]
M1B72_15895: chemotaxis protein CheW [K03408]
M1B72_17945: chemotaxis protein CheW [K03408]
M1B72_17955: chemotaxis protein CheW [K03408]
M1B72_18565: chemotaxis protein CheW [K03408]
M1B72_01385: response regulator [K03413]
M1B72_07830: response regulator [K03413]
M1B72_09050: response regulator [K03413]
M1B72_09760: response regulator [K03413]
M1B72_10425: response regulator [K03413]
M1B72_10465: response regulator [K03413]
M1B72_14575: response regulator [K03413]
M1B72_14895: response regulator [K03413]
M1B72_17915: response regulator [K03413]
M1B72_17970: response regulator [K03413]
M1B72_18570: response regulator [K03413]
M1B72_19950: response regulator [K03413]
M1B72_22085: response regulator [K03413]
M1B72_18580: chemotaxis protein CheC [K03410]
M1B72_01390: chemotaxis protein CheX [K03409]
M1B72_16600: chemotaxis protein CheX [K03409]
M1B72_00695: chemotaxis response regulator protein-glutamate methylesterase [K03412; EC 3.1.1.61, 3.5.1.44]
M1B72_04730: chemotaxis response regulator protein-glutamate methylesterase [K03412; EC 3.1.1.61, 3.5.1.44]
M1B72_07850: chemotaxis response regulator protein-glutamate methylesterase [K03412; EC 3.1.1.61, 3.5.1.44]
cheB (M1B72_09765): chemotaxis-specific protein-glutamate methyltransferase CheB [K03412; EC 3.1.1.61, 3.5.1.44]
cheB (M1B72_11650): chemotaxis-specific protein-glutamate methyltransferase CheB [K03412; EC 3.1.1.61, 3.5.1.44]
M1B72_17925: chemotaxis response regulator protein-glutamate methylesterase [K03412; EC 3.1.1.61, 3.5.1.44]
M1B72_20840: ATP-binding protein [K13924; EC 2.1.1.80, 3.1.1.61]
M1B72_18110: chemotaxis protein [K03415]
M1B72_04735: histidine kinase [K03411; EC 3.5.1.44]
M1B72_06620: chemotaxis protein CheD [K03411; EC 3.5.1.44]
M1B72_07845: chemotaxis protein CheD [K03411; EC 3.5.1.44]
M1B72_00705: protein-glutamate O-methyltransferase CheR [K00575; EC 2.1.1.80]
M1B72_04740: methyltransferase domain-containing protein [K00575; EC 2.1.1.80]
M1B72_07840: protein-glutamate O-methyltransferase [K00575; EC 2.1.1.80]
M1B72_09785: hypothetical protein [K00575; EC 2.1.1.80]
M1B72_11630: chemotaxis protein CheR [K00575; EC 2.1.1.80]
M1B72_14935: chemotaxis protein CheR [K00575; EC 2.1.1.80]
M1B72_17930: protein-glutamate O-methyltransferase CheR [K00575; EC 2.1.1.80]
M1B72_18555: protein-glutamate O-methyltransferase CheR [K00575; EC 2.1.1.80]
fliG (M1B72_01425): flagellar motor switch protein FliG [K02410]
fliM (M1B72_01475): flagellar motor switch protein FliM [K02416]
fliN (M1B72_01480): flagellar motor switch protein FliN [K02417]
M1B72_01855: flagellar motor protein [K02556]
M1B72_01860: OmpA family protein [K02557]
